N-acetylmuramate degradation in Paramixta manurensis

Class: Amino-sugar metabolism. Proteins placed by automatic annotation (unreviewed entries).

Member: N-acetylmuramic acid 6-phosphate etherase (EC 4.2.1.126). Genes: murQ (PMPD1_3979, A0A6M8UDT1)
  N-acetyl-D-muramate 6-phosphate + H2O = N-acetyl-D-glucosamine 6-phosphate + (R)-lactate [RHEA:26410]
